Organism: Amycolatopsis xylanica. Proteins placed by automatic annotation (unreviewed entries).

Sub-pathway: D-alanine from L-alanine
Step 1 of 1: alanine racemase (EC 5.1.1.1). Genes: SAMN05421504_106269 (A0A1H3LLS8)
  L-alanine = D-alanine [RHEA:20249]

Pathway: D-alanine biosynthesis (amino-acid biosynthesis) in Amycolatopsis xylanica.
